# RNA > regulation of transcription > unclassified;RNA > regulation of transcription

Organism: Chlamydomonas reinhardtii
Source: MapMan bin assignment (MapMan 3, JGI v5.5)

RNA > regulation of transcription > unclassified;RNA > regulation of transcription > PHD finger transcription factor;RNA (1):
- CHLRE_16g675246v5 (uncharacterized protein)

RNA > regulation of transcription > unclassified;RNA > regulation of transcription > PHD finger transcription factor (1):
- CHLRE_06g296950v5 (uncharacterized protein)

RNA > regulation of transcription > unclassified;RNA > regulation of transcription > C2H2 zinc finger family (1):
CHLRE_09g400100v5

RNA > regulation of transcription > unclassified;RNA > regulation of transcription > heat-shock transcription factor family (HSF);PS (1):
- CHLRE_03g199535v5 (uncharacterized protein)

RNA > regulation of transcription > unclassified;RNA > regulation of transcription > sigma like plant;RNA (1):
- CHLRE_03g194950v5 (uncharacterized protein)

RNA > regulation of transcription > unclassified;RNA > regulation of transcription > C3H zinc finger family (2):
CHLRE_03g172800v5, CHLRE_01g014050v5

"RNA > regulation of transcription > unclassified;RNA > regulation of transcription > general transcription, TBP-binding protein" (1):
- CHLRE_12g526950v5 (uncharacterized protein)

Parent bin: RNA > regulation of transcription > unclassified;RNA
Child terms with annotated genes: RNA > regulation of transcription > unclassified;RNA > regulation of transcription > PHD finger transcription factor;RNA (1); RNA > regulation of transcription > unclassified;RNA > regulation of transcription > PHD finger transcription factor (1); RNA > regulation of transcription > unclassified;RNA > regulation of transcription > C2H2 zinc finger family (1); RNA > regulation of transcription > unclassified;RNA > regulation of transcription > heat-shock transcription factor family (HSF);PS (1); RNA > regulation of transcription > unclassified;RNA > regulation of transcription > sigma like plant;RNA (1); RNA > regulation of transcription > unclassified;RNA > regulation of transcription > C3H zinc finger family (2); "RNA > regulation of transcription > unclassified;RNA > regulation of transcription > general transcription, TBP-binding protein" (1)
